A KEGG organism pathway
Organism: Moritella viscosa (Prokaryotes > Bacteria > other Gammaproteobacteria > Moritella)
Genes are placed on KEGG's reference pathway by orthology. The organism may not use every step.

Reaction sequence 1
(1) beta-D-Glucose 6-phosphate => D-Glucono-1,5-lactone 6-phosphate. beta-D-Glucose 6-phosphate + NADP+ <=> D-Glucono-1,5-lactone 6-phosphate + NADPH + H+ (R02736, EC 1.1.1.363, 1.1.1.49). Catalysed by glucose-6-phosphate 1-dehydrogenase: zwf (MVIS_1593). Alternatively: beta-D-Glucose 6-phosphate + NAD+ <=> D-Glucono-1,5-lactone 6-phosphate + NADH + H+ (R10907, EC 1.1.1.363). Catalysed by glucose-6-phosphate 1-dehydrogenase: zwf.
(2) D-Glucono-1,5-lactone 6-phosphate => 6-Phospho-D-gluconate. D-Glucono-1,5-lactone 6-phosphate + H2O <=> 6-Phospho-D-gluconate (R02035, EC 3.1.1.31). Catalysed by 6-phosphogluconolactonase: pgl (MVIS_1594).
(3) 6-Phospho-D-gluconate => D-Ribulose 5-phosphate. 6-Phospho-D-gluconate + NADP+ <=> D-Ribulose 5-phosphate + CO2 + NADPH + H+ (R01528, EC 1.1.1.44). Catalysed by 6-phosphogluconate dehydrogenase: MVIS_3168. Alternatively: 6-Phospho-D-gluconate + NAD+ <=> D-Ribulose 5-phosphate + CO2 + NADH + H+ (R10221, EC 1.1.1.343). Catalysed by 6-phosphogluconate dehydrogenase: MVIS_3168.
(4) D-Ribulose 5-phosphate <=> D-Xylulose 5-phosphate (R01529, EC 5.1.3.1). Catalysed by ribulose-phosphate 3-epimerase: rpe (MVIS_4129).
(5) From the product of step 3: D-Ribulose 5-phosphate <=> D-Ribose 5-phosphate. D-Ribose 5-phosphate <=> D-Ribulose 5-phosphate (R01056, EC 5.3.1.6). Catalysed by ribose 5-phosphate isomerase A: rpiA (MVIS_0840).
(6) D-Ribose 5-phosphate + D-Xylulose 5-phosphate <=> Sedoheptulose 7-phosphate + D-Glyceraldehyde 3-phosphate. Sedoheptulose 7-phosphate + D-Glyceraldehyde 3-phosphate <=> D-Ribose 5-phosphate + D-Xylulose 5-phosphate (R01641, EC 2.2.1.1). Catalysed by transketolase: tktA (MVIS_3594).
(7) Sedoheptulose 7-phosphate + D-Glyceraldehyde 3-phosphate <=> D-Erythrose 4-phosphate + D-Fructose 6-phosphate (R08575, EC 2.2.1.2). Catalysed by transaldolase: tal (MVIS_3523).
(8) D-Erythrose 4-phosphate + D-Xylulose 5-phosphate <=> D-Fructose 6-phosphate + D-Glyceraldehyde 3-phosphate. D-Fructose 6-phosphate + D-Glyceraldehyde 3-phosphate <=> D-Erythrose 4-phosphate + D-Xylulose 5-phosphate (R01067, EC 2.2.1.1). Catalysed by transketolase: tktA.
(9) D-Fructose 6-phosphate <=> alpha-D-Glucose 6-phosphate. alpha-D-Glucose 6-phosphate <=> D-Fructose 6-phosphate (R13199, EC 5.3.1.9). Catalysed by glucose-6-phosphate isomerase: pgi (MVIS_0016).
(10) alpha-D-Glucose 6-phosphate <=> beta-D-Glucose 6-phosphate (R02739, EC 5.3.1.9). Catalysed by glucose-6-phosphate isomerase: pgi.

Reaction sequence 2 (genes listed for only part of it)
(1) D-Ribulose 5-phosphate + Formaldehyde <=> D-arabino-Hex-3-ulose 6-phosphate. Reaction R05338. No gene is listed for this step.
(2) D-arabino-Hex-3-ulose 6-phosphate <=> D-Fructose 6-phosphate. Reaction R05339. No gene is listed for this step.
(3) D-Fructose 6-phosphate => D-Fructose 1,6-bisphosphate. ATP + D-Fructose 6-phosphate <=> ADP + D-Fructose 1,6-bisphosphate (R00756, EC 2.7.1.11). Catalysed by 6-phosphofructokinase 1: pfkA (MVIS_2798).
(4) D-Fructose 1,6-bisphosphate <=> D-Glyceraldehyde 3-phosphate. D-Fructose 1,6-bisphosphate <=> Glycerone phosphate + D-Glyceraldehyde 3-phosphate (R01068, EC 4.1.2.13). Catalysed by fructose-bisphosphate aldolase, class II: fbaA (MVIS_0835).

Further reactions
* 2-Dehydro-3-deoxy-6-phospho-D-gluconate <=> D-Glyceraldehyde 3-phosphate + Pyruvate (R05605, EC 4.1.2.14). Catalysed by 2-dehydro-3-deoxyphosphogluconate aldolase / (4S)-4-hydroxy-2-oxoglutarate aldolase: MVIS_4126.
* D-Ribose 5-phosphate <=> 5-Phospho-alpha-D-ribose 1-diphosphate. ATP + D-Ribose 5-phosphate <=> AMP + 5-Phospho-alpha-D-ribose 1-diphosphate (R01049, EC 2.7.6.1). Catalysed by ribose-phosphate pyrophosphokinase: prs (MVIS_3882).
* D-Fructose 1,6-bisphosphate => D-Fructose 6-phosphate. D-Fructose 1,6-bisphosphate + H2O <=> D-Fructose 6-phosphate + Orthophosphate (R00762, EC 3.1.3.11). Catalysed by fructose-1,6-bisphosphatase II: glpX (MVIS_0208); fructose-1,6-bisphosphatase I: fbp (MVIS_1380).
* alpha-D-Glucose 6-phosphate <=> beta-D-Fructose 6-phosphate (R02740, EC 5.3.1.9). Catalysed by glucose-6-phosphate isomerase: pgi.
* D-Gluconic acid => 6-Phospho-D-gluconate. ATP + D-Gluconic acid <=> ADP + 6-Phospho-D-gluconate (R01737, EC 2.7.1.12). Catalysed by gluconokinase: idnK (MVIS_3166).
* D-Ribose <=> D-Ribose 5-phosphate. ATP + D-Ribose <=> ADP + D-Ribose 5-phosphate (R01051, EC 2.7.1.15). Catalysed by ribokinase: rbsK (MVIS_3709).
* alpha-D-Ribose 1-phosphate <=> D-Ribose 5-phosphate (R01057, EC 5.4.2.2, 5.4.2.7). Catalysed by phosphoglucomutase: pgmA (MVIS_2243); phosphopentomutase: deoB (MVIS_3801).
* 2-Deoxy-D-ribose 1-phosphate <=> 2-Deoxy-D-ribose 5-phosphate (R02749, EC 5.4.2.7). Catalysed by phosphopentomutase: deoB.
* 2-Deoxy-D-ribose 5-phosphate <=> D-Glyceraldehyde 3-phosphate. 2-Deoxy-D-ribose 5-phosphate <=> D-Glyceraldehyde 3-phosphate + Acetaldehyde (R01066, EC 4.1.2.4). Catalysed by deoxyribose-phosphate aldolase: deoC (MVIS_1097), deoC (MVIS_3803).
* Deoxyribose <=> 2-Deoxy-D-ribose 5-phosphate. 2-Deoxy-D-ribose 5-phosphate + ADP <=> Deoxyribose + ATP (R02750, EC 2.7.1.15). Catalysed by ribokinase: rbsK.

This pathway is Pentose phosphate pathway - Moritella viscosa.
KEGG pathway mvs00030
Class: Metabolism > Carbohydrate metabolism

Modules complete in this genome
* Pentose phosphate pathway (Pentose phosphate cycle) (M00004)
* PRPP biosynthesis, ribose-5P => PRPP (M00005)
* Pentose phosphate pathway, oxidative phase, glucose-6P => ribulose-5P (M00006)
* Pentose phosphate pathway, non-oxidative phase, fructose-6P => ribose-5P (M00007)
